Organism: Rattus norvegicus (translated from human by orthology)
Evidence: text mining, prediction, high-throughput screens or automatic expansion of pathway diagrams; not curated as such by hand

Text-mined or predicted regulation:
1. Pak2 (Serine/threonine-protein kinase PAK 2) acts on [this gene product] [REACH; PMID 30620686]
2. Transcription factors without a cited paper, each regulates transcription of [this gene product]: A0A0G2JSI8, A0A8I5ZY95, A6IHA5, A6JX14, Atf3, Atf7, Bach2, Bcl11a, Creb1, Ebf1, Gata6, Grhl2, Hmbox1, Hnf4g, Ikzf1, Irf1, Klf6, Maf, Mbd1, Myc, Nfkb2, Nr1h2, Pax5, Pgr, Q6MG87, Rbpj, Runx1, Sp1, Stat5b, Tbp, Tead2, Zeb1, Zfp318, Zfp644, Zfp658, Znf750 [ReMap, DoRothEA confidence D]; A0A0G2JXN7, Arid3a, Crem, Runx3 [ARACNe-GTEx, ReMap, DoRothEA confidence C]; A0A8I5ZMQ8, Egr1, Esr1, Ets1, Fos, Foxa1, Gata2, Gata3, Tfap2c, Tp53 [PAZAR, DoRothEA confidence D]; A6HIJ2 [HOCOMOCO, ReMap, DoRothEA confidence C]; Hnf4a [PAZAR, ReMap, DoRothEA confidence B]; Taf1 [ENCODE-proximal]

Target: Ern1
Identifier: A0A0G2K2H4